Receptor: NMUR2
Organism: Bos taurus
Protein name: Neuromedin-U receptor 2

Ligands in cell-cell communication lists:
1. NMS (Neuromedin-S): listed by ConnectomeDB2025; inferred from the human pair; PMID 15635449
2. NMU: listed by ConnectomeDB2025; inferred from the human pair; PMID 10894543, 10899166, 15292653, 15331768